Quorum sensing - Polynucleobacter paneuropaeus
KEGG pathway poh02024
Organism: Polynucleobacter paneuropaeus (Prokaryotes > Bacteria > Betaproteobacteria > Polynucleobacter)
Genes are placed on KEGG's reference pathway by orthology. The organism may not use every step.
Class: Cellular Processes > Cellular community - prokaryotes

## Genes
  DPM16_03510: RNA chaperone Hfq [K03666]
  DPM16_00810: anthranilate synthase component I [K01657; EC 4.1.3.27]
  DPM16_00805: anthranilate/aminodeoxychorismate synthase component II [K01658; EC 4.1.3.27]
  DPM16_06780: 3-deoxy-7-phosphoheptulonate synthase [K01626; EC 2.5.1.54]
  DPM16_01820: amino acid ABC transporter substrate-binding protein [K01999]
  DPM16_00040: ABC transporter permease [K01999]
  DPM16_01825: branched-chain amino acid ABC transporter permease [K01997]
  DPM16_00045: branched-chain amino acid ABC transporter permease [K01997]
  DPM16_01830: ABC transporter [K01995]
  DPM16_00050: branched-chain amino acid ABC transporter permease [K01998]
  DPM16_00030: ABC transporter ATP-binding protein [K01995]
  DPM16_01835: ABC transporter ATP-binding protein [K01996]
  DPM16_00035: ABC transporter ATP-binding protein [K01996]
  DPM16_04425: long-chain fatty acid--CoA ligase [K01897; EC 6.2.1.3]
  ribD (DPM16_01440): bifunctional diaminohydroxyphosphoribosylaminopyrimidine deaminase/5-amino-6-(5-phosphoribosylamino)uracil reductase RibD [K11752; EC 3.5.4.26, 1.1.1.193]
  DPM16_08175: membrane protein insertase YidC [K03217]
  DPM16_00235: preprotein translocase subunit SecE [K03073]
  DPM16_05095: preprotein translocase subunit SecG [K03075]
  DPM16_00400: preprotein translocase subunit SecY [K03076]
  DPM16_06840: preprotein translocase subunit YajC [K03210]
  DPM16_00955: preprotein translocase subunit SecA [K03070; EC 7.4.2.8]
  DPM16_07440: signal recognition particle-docking protein FtsY [K03110]
  DPM16_07525: protein-export chaperone SecB [K03071]
  DPM16_01085: signal recognition particle protein [K03106; EC 3.6.5.4]
